Glycerophospholipid metabolism in Schizosaccharomyces pombe (part 1 of 2)
Subsystem of Schizosaccharomyces_pombe (Yeast-Species-GEMs, models), a genome-scale metabolic model of Schizosaccharomyces pombe. It holds 308 reactions and 37 genes.

reaction | equation | compartment | EC | gene rule | PMID
r_0368: ethanolamine kinase | ATP + ethanolamine -> ADP + H+ + O-phosphoethanolamine | cytoplasm | 2.7.1.32, 2.7.1.82 | KICH_SCHPO | -
r_0885: phosphoethanolamine cytidyltransferase | CTP + H+ + O-phosphoethanolamine -> CDP-ethanolamine + diphosphate | cytoplasm | 2.7.7.14 | ECT1_SCHPO | -
r_0491: glycerol-3-phosphate dehydrogenase (NAD) | dihydroxyacetone phosphate + H+ + NADH -> glycerol 3-phosphate + NAD | cytoplasm | 1.1.1.8 | GPD1_SCHPO or GPD2_SCHPO | -
r_0497: glycerophosphodiester phosphodiesterase (glycerophosphocholine) | H2O + sn-glycero-3-phosphocholine -> choline + glycerol 3-phosphate + H+ | cytoplasm | 3.1.4.46 | YOS3_SCHPO or GDE1_SCHPO | -
r_0273: choline kinase | ATP + choline -> ADP + choline phosphate + H+ | cytoplasm | 2.7.1.32 | KICH_SCHPO | -
r_0274: choline phosphate cytididyltransferase | choline phosphate + CTP + H+ -> CDP-choline + diphosphate | cytoplasm | 2.7.7.15 | PCY1_SCHPO | -
r_2308: glycerol-3-phosphate acyltransferase (16:0), ER membrane | palmitoyl-CoA + glycerol 3-phosphate -> coenzyme A + 1-acyl-sn-glycerol 3-phosphate (16:0) | endoplasmic reticulum membrane | 2.3.1.15, 2.3.1.42 | YOL4_SCHPO | -
r_2332: 1-acyl-sn-glycerol-3-phosphate acyltransferase (1-16:0, 2-16:1), ER membrane | palmitoleoyl-CoA(4-) + 1-acyl-sn-glycerol 3-phosphate (16:0) -> coenzyme A + phosphatidate (1-16:0, 2-16:1) | endoplasmic reticulum membrane | 2.3.1.23, 2.3.1.51 | ALE1_SCHPO | -
r_2344: PA phosphatase (1-16:0, 2-16:1), ER membrane | H2O + phosphatidate (1-16:0, 2-16:1) -> phosphate + diglyceride (1-16:0, 2-16:1) | endoplasmic reticulum membrane | 3.1.3.4 | NED1_SCHPO | -
r_2512: DAG kinase (1-16:0, 2-16:1), ER membrane | diglyceride (1-16:0, 2-16:1) + CTP -> H+ + phosphatidate (1-16:0, 2-16:1) + CDP | endoplasmic reticulum membrane | 2.7.1.174 | DGK1_SCHPO | -
r_2432: CDP-diacylglycerol synthase (1-16:0, 2-16:1), ER membrane | H+ + phosphatidate (1-16:0, 2-16:1) + CTP <-> diphosphate + CDP-diacylglycerol (1-16:0, 2-16:1) | endoplasmic reticulum membrane | 2.7.7.41 | CDSH_SCHPO | -
r_2446: PS synthase (1-16:0, 2-16:1), ER membrane | CDP-diacylglycerol (1-16:0, 2-16:1) + L-serine -> H+ + CMP + phosphatidyl-L-serine (1-16:0, 2-16:1) | endoplasmic reticulum membrane | 2.7.8.8 | PSS_SCHPO | -
r_2454: PI synthase (1-16:0, 2-16:1), ER membrane | CDP-diacylglycerol (1-16:0, 2-16:1) + myo-inositol -> H+ + CMP + 1-phosphatidyl-1D-myo-inositol (1-16:0, 2-16:1) | endoplasmic reticulum membrane | 2.7.8.11 | PIS_SCHPO | -
r_2520: ethanolaminephosphotransferase (1-16:0, 2-16:1), ER membrane | diglyceride (1-16:0, 2-16:1) + CDP-ethanolamine -> H+ + CMP + phosphatidylethanolamine (1-16:0, 2-16:1) | endoplasmic reticulum membrane | 2.7.8.1, 2.7.8.2 | YF3A_SCHPO | -
r_2488: PE methyltransferase (1-16:0, 2-16:1), ER membrane | phosphatidylethanolamine (1-16:0, 2-16:1) + S-adenosyl-L-methionine -> H+ + S-adenosyl-L-homocysteine + phosphatidyl-N-methylethanolamine (1-16:0, 2-16:1) | endoplasmic reticulum membrane | 2.1.1.17, 2.1.1.71 | CHO2_SCHPO or PLMT_SCHPO | -
r_2496: phosphatidyl-N-methylethanolamine methyltransferase (1-16:0, 2-16:1), ER membrane | S-adenosyl-L-methionine + phosphatidyl-N-methylethanolamine (1-16:0, 2-16:1) -> H+ + S-adenosyl-L-homocysteine + phosphatidyl-N,N-dimethylethanolamine (1-16:0, 2-16:1) | endoplasmic reticulum membrane | 2.1.1.17, 2.1.1.71 | PLMT_SCHPO | -
r_2504: phosphatidyl-N,N-dimethylethanolamine methyltransferase (1-16:0, 2-16:1), ER membrane | S-adenosyl-L-methionine + phosphatidyl-N,N-dimethylethanolamine (1-16:0, 2-16:1) -> H+ + S-adenosyl-L-homocysteine + phosphatidylcholine (1-16:0, 2-16:1) | endoplasmic reticulum membrane | 2.1.1.17, 2.1.1.71 | PLMT_SCHPO | -
r_3022: PC phospholipase B (1-16:0, 2-16:1), ER membrane | H2O + phosphatidylcholine (1-16:0, 2-16:1) -> H+ + palmitoleate + 1-acylglycerophosphocholine (16:0) | endoplasmic reticulum membrane | 3.1.1.5 | NTE1_SCHPO | -
r_3030: LPC phospholipase B (16:0), ER membrane | H2O + 1-acylglycerophosphocholine (16:0) -> H+ + palmitate + sn-glycero-3-phosphocholine | endoplasmic reticulum membrane | 3.1.1.5 | NTE1_SCHPO | -
r_2528: cholinephosphotransferase (1-16:0, 2-16:1), ER membrane | diglyceride (1-16:0, 2-16:1) + CDP-choline -> H+ + CMP + phosphatidylcholine (1-16:0, 2-16:1) | endoplasmic reticulum membrane | 2.7.8.1, 2.7.8.2 | YF3A_SCHPO | -
r_2333: 1-acyl-sn-glycerol-3-phosphate acyltransferase (1-16:0, 2-18:1), ER membrane | oleoyl-CoA + 1-acyl-sn-glycerol 3-phosphate (16:0) -> coenzyme A + phosphatidate (1-16:0, 2-18:1) | endoplasmic reticulum membrane | 2.3.1.23, 2.3.1.51 | YLD2_SCHPO or ALE1_SCHPO | -
r_2345: PA phosphatase (1-16:0, 2-18:1), ER membrane | H2O + phosphatidate (1-16:0, 2-18:1) -> phosphate + diglyceride (1-16:0, 2-18:1) | endoplasmic reticulum membrane | 3.1.3.4 | NED1_SCHPO | -
r_2516: DAG kinase (1-16:0, 2-18:1), ER membrane | diglyceride (1-16:0, 2-18:1) + CTP -> H+ + phosphatidate (1-16:0, 2-18:1) + CDP | endoplasmic reticulum membrane | 2.7.1.174 | DGK1_SCHPO | -
r_2436: CDP-diacylglycerol synthase (1-16:0, 2-18:1), ER membrane | H+ + phosphatidate (1-16:0, 2-18:1) + CTP <-> diphosphate + CDP-diacylglycerol (1-16:0, 2-18:1) | endoplasmic reticulum membrane | 2.7.7.41 | CDSH_SCHPO | -
r_2450: PS synthase (1-16:0, 2-18:1), ER membrane | CDP-diacylglycerol (1-16:0, 2-18:1) + L-serine -> H+ + CMP + phosphatidyl-L-serine (1-16:0, 2-18:1) | endoplasmic reticulum membrane | 2.7.8.8 | PSS_SCHPO | -
r_2458: PI synthase (1-16:0, 2-18:1), ER membrane | CDP-diacylglycerol (1-16:0, 2-18:1) + myo-inositol -> H+ + CMP + 1-phosphatidyl-1D-myo-inositol (1-16:0, 2-18:1) | endoplasmic reticulum membrane | 2.7.8.11 | PIS_SCHPO | -
r_2524: ethanolaminephosphotransferase (1-16:0, 2-18:1), ER membrane | diglyceride (1-16:0, 2-18:1) + CDP-ethanolamine -> H+ + CMP + phosphatidylethanolamine (1-16:0, 2-18:1) | endoplasmic reticulum membrane | 2.7.8.1, 2.7.8.2 | YF3A_SCHPO | -
r_2492: PE methyltransferase (1-16:0, 2-18:1), ER membrane | S-adenosyl-L-methionine + phosphatidylethanolamine (1-16:0, 2-18:1) -> H+ + S-adenosyl-L-homocysteine + phosphatidyl-N-methylethanolamine (1-16:0, 2-18:1) | endoplasmic reticulum membrane | 2.1.1.17, 2.1.1.71 | CHO2_SCHPO or PLMT_SCHPO | -
r_2500: phosphatidyl-N-methylethanolamine methyltransferase (1-16:0, 2-18:1), ER membrane | S-adenosyl-L-methionine + phosphatidyl-N-methylethanolamine (1-16:0, 2-18:1) -> H+ + S-adenosyl-L-homocysteine + phosphatidyl-N,N-dimethylethanolamine (1-16:0, 2-18:1) | endoplasmic reticulum membrane | 2.1.1.17, 2.1.1.71 | PLMT_SCHPO | -
r_2508: phosphatidyl-N,N-dimethylethanolamine methyltransferase (1-16:0, 2-18:1), ER membrane | S-adenosyl-L-methionine + phosphatidyl-N,N-dimethylethanolamine (1-16:0, 2-18:1) -> H+ + S-adenosyl-L-homocysteine + phosphatidylcholine (1-16:0, 2-18:1) | endoplasmic reticulum membrane | 2.1.1.17, 2.1.1.71 | PLMT_SCHPO | -
r_3026: PC phospholipase B (1-16:0, 2-18:1), ER membrane | H2O + phosphatidylcholine (1-16:0, 2-18:1) -> H+ + oleate + 1-acylglycerophosphocholine (16:0) | endoplasmic reticulum membrane | 3.1.1.5 | NTE1_SCHPO | -
r_2532: cholinephosphotransferase (1-16:0, 2-18:1), ER membrane | diglyceride (1-16:0, 2-18:1) + CDP-choline -> H+ + CMP + phosphatidylcholine (1-16:0, 2-18:1) | endoplasmic reticulum membrane | 2.7.8.1, 2.7.8.2 | YF3A_SCHPO | -
r_2309: glycerol-3-phosphate acyltransferase (16:1), ER membrane | palmitoleoyl-CoA(4-) + glycerol 3-phosphate -> coenzyme A + 1-acyl-sn-glycerol 3-phosphate (16:1) | endoplasmic reticulum membrane | 2.3.1.15, 2.3.1.42 | YOL4_SCHPO | -
r_2334: 1-acyl-sn-glycerol-3-phosphate acyltransferase (1-16:1, 2-16:1), ER membrane | palmitoleoyl-CoA(4-) + 1-acyl-sn-glycerol 3-phosphate (16:1) -> coenzyme A + phosphatidate (1-16:1, 2-16:1) | endoplasmic reticulum membrane | 2.3.1.23, 2.3.1.51 | ALE1_SCHPO | -
r_2346: PA phosphatase (1-16:1, 2-16:1), ER membrane | H2O + phosphatidate (1-16:1, 2-16:1) -> phosphate + diglyceride (1-16:1, 2-16:1) | endoplasmic reticulum membrane | 3.1.3.4 | NED1_SCHPO | -
r_2513: DAG kinase (1-16:1, 2-16:1), ER membrane | diglyceride (1-16:1, 2-16:1) + CTP -> H+ + phosphatidate (1-16:1, 2-16:1) + CDP | endoplasmic reticulum membrane | 2.7.1.174 | DGK1_SCHPO | -
r_2433: CDP-diacylglycerol synthase (1-16:1, 2-16:1), ER membrane | H+ + phosphatidate (1-16:1, 2-16:1) + CTP <-> diphosphate + CDP-diacylglycerol (1-16:1, 2-16:1) | endoplasmic reticulum membrane | 2.7.7.41 | CDSH_SCHPO | -
r_2447: PS synthase (1-16:1, 2-16:1), ER membrane | CDP-diacylglycerol (1-16:1, 2-16:1) + L-serine -> H+ + CMP + phosphatidyl-L-serine (1-16:1, 2-16:1) | endoplasmic reticulum membrane | 2.7.8.8 | PSS_SCHPO | -
r_2455: PI synthase (1-16:1, 2-16:1), ER membrane | CDP-diacylglycerol (1-16:1, 2-16:1) + myo-inositol -> H+ + CMP + 1-phosphatidyl-1D-myo-inositol (1-16:1, 2-16:1) | endoplasmic reticulum membrane | 2.7.8.11 | PIS_SCHPO | -
r_2521: ethanolaminephosphotransferase (1-16:1, 2-16:1), ER membrane | diglyceride (1-16:1, 2-16:1) + CDP-ethanolamine -> H+ + CMP + phosphatidylethanolamine (1-16:1, 2-16:1) | endoplasmic reticulum membrane | 2.7.8.1, 2.7.8.2 | YF3A_SCHPO | -
r_2489: PE methyltransferase (1-16:1, 2-16:1), ER membrane | S-adenosyl-L-methionine + phosphatidylethanolamine (1-16:1, 2-16:1) -> H+ + S-adenosyl-L-homocysteine + phosphatidyl-N-methylethanolamine (1-16:1, 2-16:1) | endoplasmic reticulum membrane | 2.1.1.17, 2.1.1.71 | CHO2_SCHPO or PLMT_SCHPO | -
r_2497: phosphatidyl-N-methylethanolamine methyltransferase (1-16:1, 2-16:1), ER membrane | S-adenosyl-L-methionine + phosphatidyl-N-methylethanolamine (1-16:1, 2-16:1) -> H+ + S-adenosyl-L-homocysteine + phosphatidyl-N,N-dimethylethanolamine (1-16:1, 2-16:1) | endoplasmic reticulum membrane | 2.1.1.17, 2.1.1.71 | PLMT_SCHPO | -
r_2505: phosphatidyl-N,N-dimethylethanolamine methyltransferase (1-16:1, 2-16:1), ER membrane | S-adenosyl-L-methionine + phosphatidyl-N,N-dimethylethanolamine (1-16:1, 2-16:1) -> H+ + S-adenosyl-L-homocysteine + phosphatidylcholine (1-16:1, 2-16:1) | endoplasmic reticulum membrane | 2.1.1.17, 2.1.1.71 | PLMT_SCHPO | -
r_3023: PC phospholipase B (1-16:1, 2-16:1), ER membrane | H2O + phosphatidylcholine (1-16:1, 2-16:1) -> H+ + palmitoleate + 1-acylglycerophosphocholine (16:1) | endoplasmic reticulum membrane | 3.1.1.5 | NTE1_SCHPO | -
r_3031: LPC phospholipase B (16:1), ER membrane | H2O + 1-acylglycerophosphocholine (16:1) -> H+ + palmitoleate + sn-glycero-3-phosphocholine | endoplasmic reticulum membrane | 3.1.1.5 | NTE1_SCHPO | -
r_2529: cholinephosphotransferase (1-16:1, 2-16:1), ER membrane | diglyceride (1-16:1, 2-16:1) + CDP-choline -> H+ + CMP + phosphatidylcholine (1-16:1, 2-16:1) | endoplasmic reticulum membrane | 2.7.8.1, 2.7.8.2 | YF3A_SCHPO | -
r_2335: 1-acyl-sn-glycerol-3-phosphate acyltransferase (1-16:1, 2-18:1), ER membrane | oleoyl-CoA + 1-acyl-sn-glycerol 3-phosphate (16:1) -> coenzyme A + phosphatidate (1-16:1, 2-18:1) | endoplasmic reticulum membrane | 2.3.1.23, 2.3.1.51 | YLD2_SCHPO or ALE1_SCHPO | -
r_2347: PA phosphatase (1-16:1, 2-18:1), ER membrane | H2O + phosphatidate (1-16:1, 2-18:1) -> phosphate + diglyceride (1-16:1, 2-18:1) | endoplasmic reticulum membrane | 3.1.3.4 | NED1_SCHPO | -
r_2517: DAG kinase (1-16:1, 2-18:1), ER membrane | diglyceride (1-16:1, 2-18:1) + CTP -> H+ + phosphatidate (1-16:1, 2-18:1) + CDP | endoplasmic reticulum membrane | 2.7.1.174 | DGK1_SCHPO | -
r_2437: CDP-diacylglycerol synthase (1-16:1, 2-18:1), ER membrane | H+ + phosphatidate (1-16:1, 2-18:1) + CTP <-> diphosphate + CDP-diacylglycerol (1-16:1, 2-18:1) | endoplasmic reticulum membrane | 2.7.7.41 | CDSH_SCHPO | -
r_2451: PS synthase (1-16:1, 2-18:1), ER membrane | CDP-diacylglycerol (1-16:1, 2-18:1) + L-serine -> H+ + CMP + phosphatidyl-L-serine (1-16:1, 2-18:1) | endoplasmic reticulum membrane | 2.7.8.8 | PSS_SCHPO | -
r_2459: PI synthase (1-16:1, 2-18:1), ER membrane | CDP-diacylglycerol (1-16:1, 2-18:1) + myo-inositol -> H+ + CMP + 1-phosphatidyl-1D-myo-inositol (1-16:1, 2-18:1) | endoplasmic reticulum membrane | 2.7.8.11 | PIS_SCHPO | -
r_2525: ethanolaminephosphotransferase (1-16:1, 2-18:1), ER membrane | diglyceride (1-16:1, 2-18:1) + CDP-ethanolamine -> H+ + CMP + phosphatidylethanolamine (1-16:1, 2-18:1) | endoplasmic reticulum membrane | 2.7.8.1, 2.7.8.2 | YF3A_SCHPO | -
r_2493: PE methyltransferase (1-16:1, 2-18:1), ER membrane | S-adenosyl-L-methionine + phosphatidylethanolamine (1-16:1, 2-18:1) -> H+ + S-adenosyl-L-homocysteine + phosphatidyl-N-methylethanolamine (1-16:1, 2-18:1) | endoplasmic reticulum membrane | 2.1.1.17, 2.1.1.71 | CHO2_SCHPO or PLMT_SCHPO | -
r_2501: phosphatidyl-N-methylethanolamine methyltransferase (1-16:1, 2-18:1), ER membrane | S-adenosyl-L-methionine + phosphatidyl-N-methylethanolamine (1-16:1, 2-18:1) -> H+ + S-adenosyl-L-homocysteine + phosphatidyl-N,N-dimethylethanolamine (1-16:1, 2-18:1) | endoplasmic reticulum membrane | 2.1.1.17, 2.1.1.71 | PLMT_SCHPO | -
r_2509: phosphatidyl-N,N-dimethylethanolamine methyltransferase (1-16:1, 2-18:1), ER membrane | S-adenosyl-L-methionine + phosphatidyl-N,N-dimethylethanolamine (1-16:1, 2-18:1) -> H+ + S-adenosyl-L-homocysteine + phosphatidylcholine (1-16:1, 2-18:1) | endoplasmic reticulum membrane | 2.1.1.17, 2.1.1.71 | PLMT_SCHPO | -
r_3027: PC phospholipase B (1-16:1, 2-18:1), ER membrane | H2O + phosphatidylcholine (1-16:1, 2-18:1) -> H+ + oleate + 1-acylglycerophosphocholine (16:1) | endoplasmic reticulum membrane | 3.1.1.5 | NTE1_SCHPO | -
r_2533: cholinephosphotransferase (1-16:1, 2-18:1), ER membrane | diglyceride (1-16:1, 2-18:1) + CDP-choline -> H+ + CMP + phosphatidylcholine (1-16:1, 2-18:1) | endoplasmic reticulum membrane | 2.7.8.1, 2.7.8.2 | YF3A_SCHPO | -
r_2310: glycerol-3-phosphate acyltransferase (18:0), ER membrane | stearoyl-CoA + glycerol 3-phosphate -> coenzyme A + 1-acyl-sn-glycerol 3-phosphate (18:0) | endoplasmic reticulum membrane | 2.3.1.15, 2.3.1.42 | YOL4_SCHPO | -
r_2336: 1-acyl-sn-glycerol-3-phosphate acyltransferase (1-18:0, 2-16:1), ER membrane | palmitoleoyl-CoA(4-) + 1-acyl-sn-glycerol 3-phosphate (18:0) -> coenzyme A + phosphatidate (1-18:0, 2-16:1) | endoplasmic reticulum membrane | 2.3.1.23, 2.3.1.51 | ALE1_SCHPO | -
r_2348: PA phosphatase (1-18:0, 2-16:1), ER membrane | H2O + phosphatidate (1-18:0, 2-16:1) -> phosphate + diglyceride (1-18:0, 2-16:1) | endoplasmic reticulum membrane | 3.1.3.4 | NED1_SCHPO | -
r_2514: DAG kinase (1-18:0, 2-16:1), ER membrane | diglyceride (1-18:0, 2-16:1) + CTP -> H+ + phosphatidate (1-18:0, 2-16:1) + CDP | endoplasmic reticulum membrane | 2.7.1.174 | DGK1_SCHPO | -
r_2434: CDP-diacylglycerol synthase (1-18:0, 2-16:1), ER membrane | H+ + phosphatidate (1-18:0, 2-16:1) + CTP <-> diphosphate + CDP-diacylglycerol (1-18:0, 2-16:1) | endoplasmic reticulum membrane | 2.7.7.41 | CDSH_SCHPO | -
r_2448: PS synthase (1-18:0, 2-16:1), ER membrane | CDP-diacylglycerol (1-18:0, 2-16:1) + L-serine -> H+ + CMP + phosphatidyl-L-serine (1-18:0, 2-16:1) | endoplasmic reticulum membrane | 2.7.8.8 | PSS_SCHPO | -
r_2456: PI synthase (1-18:0, 2-16:1), ER membrane | CDP-diacylglycerol (1-18:0, 2-16:1) + myo-inositol -> H+ + CMP + 1-phosphatidyl-1D-myo-inositol (1-18:0, 2-16:1) | endoplasmic reticulum membrane | 2.7.8.11 | PIS_SCHPO | -
r_2522: ethanolaminephosphotransferase (1-18:0, 2-16:1), ER membrane | diglyceride (1-18:0, 2-16:1) + CDP-ethanolamine -> H+ + CMP + phosphatidylethanolamine (1-18:0, 2-16:1) | endoplasmic reticulum membrane | 2.7.8.1, 2.7.8.2 | YF3A_SCHPO | -
r_2490: PE methyltransferase (1-18:0, 2-16:1), ER membrane | S-adenosyl-L-methionine + phosphatidylethanolamine (1-18:0, 2-16:1) -> H+ + S-adenosyl-L-homocysteine + phosphatidyl-N-methylethanolamine (1-18:0, 2-16:1) | endoplasmic reticulum membrane | 2.1.1.17, 2.1.1.71 | CHO2_SCHPO or PLMT_SCHPO | -
r_2498: phosphatidyl-N-methylethanolamine methyltransferase (1-18:0, 2-16:1), ER membrane | S-adenosyl-L-methionine + phosphatidyl-N-methylethanolamine (1-18:0, 2-16:1) -> H+ + S-adenosyl-L-homocysteine + phosphatidyl-N,N-dimethylethanolamine (1-18:0, 2-16:1) | endoplasmic reticulum membrane | 2.1.1.17, 2.1.1.71 | PLMT_SCHPO | -
r_2506: phosphatidyl-N,N-dimethylethanolamine methyltransferase (1-18:0, 2-16:1), ER membrane | S-adenosyl-L-methionine + phosphatidyl-N,N-dimethylethanolamine (1-18:0, 2-16:1) -> H+ + S-adenosyl-L-homocysteine + phosphatidylcholine (1-18:0, 2-16:1) | endoplasmic reticulum membrane | 2.1.1.17, 2.1.1.71 | PLMT_SCHPO | -
r_3024: PC phospholipase B (1-18:0, 2-16:1), ER membrane | H2O + phosphatidylcholine (1-18:0, 2-16:1) -> H+ + palmitoleate + 1-acylglycerophosphocholine (18:0) | endoplasmic reticulum membrane | 3.1.1.5 | NTE1_SCHPO | -
r_3032: LPC phospholipase B (18:0), ER membrane | H2O + 1-acylglycerophosphocholine (18:0) -> H+ + stearate + sn-glycero-3-phosphocholine | endoplasmic reticulum membrane | 3.1.1.5 | NTE1_SCHPO | -
r_2530: cholinephosphotransferase (1-18:0, 2-16:1), ER membrane | diglyceride (1-18:0, 2-16:1) + CDP-choline -> H+ + CMP + phosphatidylcholine (1-18:0, 2-16:1) | endoplasmic reticulum membrane | 2.7.8.1, 2.7.8.2 | YF3A_SCHPO | -
r_2337: 1-acyl-sn-glycerol-3-phosphate acyltransferase (1-18:0, 2-18:1), ER membrane | oleoyl-CoA + 1-acyl-sn-glycerol 3-phosphate (18:0) -> coenzyme A + phosphatidate (1-18:0, 2-18:1) | endoplasmic reticulum membrane | 2.3.1.23, 2.3.1.51 | YLD2_SCHPO or ALE1_SCHPO | -
r_2349: PA phosphatase (1-18:0, 2-18:1), ER membrane | H2O + phosphatidate (1-18:0, 2-18:1) -> phosphate + diglyceride (1-18:0, 2-18:1) | endoplasmic reticulum membrane | 3.1.3.4 | NED1_SCHPO | -
r_2518: DAG kinase (1-18:0, 2-18:1), ER membrane | diglyceride (1-18:0, 2-18:1) + CTP -> H+ + phosphatidate (1-18:0, 2-18:1) + CDP | endoplasmic reticulum membrane | 2.7.1.174 | DGK1_SCHPO | -
r_2438: CDP-diacylglycerol synthase (1-18:0, 2-18:1), ER membrane | H+ + phosphatidate (1-18:0, 2-18:1) + CTP <-> diphosphate + CDP-diacylglycerol (1-18:0, 2-18:1) | endoplasmic reticulum membrane | 2.7.7.41 | CDSH_SCHPO | -
r_2452: PS synthase (1-18:0, 2-18:1), ER membrane | CDP-diacylglycerol (1-18:0, 2-18:1) + L-serine -> H+ + CMP + phosphatidyl-L-serine (1-18:0, 2-18:1) | endoplasmic reticulum membrane | 2.7.8.8 | PSS_SCHPO | -
r_2460: PI synthase (1-18:0, 2-18:1), ER membrane | CDP-diacylglycerol (1-18:0, 2-18:1) + myo-inositol -> H+ + CMP + 1-phosphatidyl-1D-myo-inositol (1-18:0, 2-18:1) | endoplasmic reticulum membrane | 2.7.8.11 | PIS_SCHPO | -
r_2526: ethanolaminephosphotransferase (1-18:0, 2-18:1), ER membrane | diglyceride (1-18:0, 2-18:1) + CDP-ethanolamine -> H+ + CMP + phosphatidylethanolamine (1-18:0, 2-18:1) | endoplasmic reticulum membrane | 2.7.8.1, 2.7.8.2 | YF3A_SCHPO | -
r_2494: PE methyltransferase (1-18:0, 2-18:1), ER membrane | S-adenosyl-L-methionine + phosphatidylethanolamine (1-18:0, 2-18:1) -> H+ + S-adenosyl-L-homocysteine + phosphatidyl-N-methylethanolamine (1-18:0, 2-18:1) | endoplasmic reticulum membrane | 2.1.1.17, 2.1.1.71 | CHO2_SCHPO or PLMT_SCHPO | -
r_2502: phosphatidyl-N-methylethanolamine methyltransferase (1-18:0, 2-18:1), ER membrane | S-adenosyl-L-methionine + phosphatidyl-N-methylethanolamine (1-18:0, 2-18:1) -> H+ + S-adenosyl-L-homocysteine + phosphatidyl-N,N-dimethylethanolamine (1-18:0, 2-18:1) | endoplasmic reticulum membrane | 2.1.1.17, 2.1.1.71 | PLMT_SCHPO | -
r_2510: phosphatidyl-N,N-dimethylethanolamine methyltransferase (1-18:0, 2-18:1), ER membrane | S-adenosyl-L-methionine + phosphatidyl-N,N-dimethylethanolamine (1-18:0, 2-18:1) -> H+ + S-adenosyl-L-homocysteine + phosphatidylcholine (1-18:0, 2-18:1) | endoplasmic reticulum membrane | 2.1.1.17, 2.1.1.71 | PLMT_SCHPO | -
r_3028: PC phospholipase B (1-18:0, 2-18:1), ER membrane | H2O + phosphatidylcholine (1-18:0, 2-18:1) -> H+ + oleate + 1-acylglycerophosphocholine (18:0) | endoplasmic reticulum membrane | 3.1.1.5 | NTE1_SCHPO | -
r_2534: cholinephosphotransferase (1-18:0, 2-18:1), ER membrane | diglyceride (1-18:0, 2-18:1) + CDP-choline -> H+ + CMP + phosphatidylcholine (1-18:0, 2-18:1) | endoplasmic reticulum membrane | 2.7.8.1, 2.7.8.2 | YF3A_SCHPO | -
r_2311: glycerol-3-phosphate acyltransferase (18:1), ER membrane | oleoyl-CoA + glycerol 3-phosphate -> coenzyme A + 1-acyl-sn-glycerol 3-phosphate (18:1) | endoplasmic reticulum membrane | 2.3.1.15, 2.3.1.42 | YOL4_SCHPO | -
r_2338: 1-acyl-sn-glycerol-3-phosphate acyltransferase (1-18:1, 2-16:1), ER membrane | palmitoleoyl-CoA(4-) + 1-acyl-sn-glycerol 3-phosphate (18:1) -> coenzyme A + phosphatidate (1-18:1, 2-16:1) | endoplasmic reticulum membrane | 2.3.1.23, 2.3.1.51 | ALE1_SCHPO | -
r_2350: PA phosphatase (1-18:1, 2-16:1), ER membrane | H2O + phosphatidate (1-18:1, 2-16:1) -> phosphate + diglyceride (1-18:1, 2-16:1) | endoplasmic reticulum membrane | 3.1.3.4 | NED1_SCHPO | -
r_2515: DAG kinase (1-18:1, 2-16:1), ER membrane | diglyceride (1-18:1, 2-16:1) + CTP -> H+ + phosphatidate (1-18:1, 2-16:1) + CDP | endoplasmic reticulum membrane | 2.7.1.174 | DGK1_SCHPO | -
r_2435: CDP-diacylglycerol synthase (1-18:1, 2-16:1), ER membrane | H+ + phosphatidate (1-18:1, 2-16:1) + CTP <-> diphosphate + CDP-diacylglycerol (1-18:1, 2-16:1) | endoplasmic reticulum membrane | 2.7.7.41 | CDSH_SCHPO | -
r_2449: PS synthase (1-18:1, 2-16:1), ER membrane | CDP-diacylglycerol (1-18:1, 2-16:1) + L-serine -> H+ + CMP + phosphatidyl-L-serine (1-18:1, 2-16:1) | endoplasmic reticulum membrane | 2.7.8.8 | PSS_SCHPO | -
r_2457: PI synthase (1-18:1, 2-16:1), ER membrane | CDP-diacylglycerol (1-18:1, 2-16:1) + myo-inositol -> H+ + CMP + 1-phosphatidyl-1D-myo-inositol (1-18:1, 2-16:1) | endoplasmic reticulum membrane | 2.7.8.11 | PIS_SCHPO | -
r_2523: ethanolaminephosphotransferase (1-18:1, 2-16:1), ER membrane | diglyceride (1-18:1, 2-16:1) + CDP-ethanolamine -> H+ + CMP + phosphatidylethanolamine (1-18:1, 2-16:1) | endoplasmic reticulum membrane | 2.7.8.1, 2.7.8.2 | YF3A_SCHPO | -
r_2491: PE methyltransferase (1-18:1, 2-16:1), ER membrane | S-adenosyl-L-methionine + phosphatidylethanolamine (1-18:1, 2-16:1) -> H+ + S-adenosyl-L-homocysteine + phosphatidyl-N-methylethanolamine (1-18:1, 2-16:1) | endoplasmic reticulum membrane | 2.1.1.17, 2.1.1.71 | CHO2_SCHPO or PLMT_SCHPO | -
r_2499: phosphatidyl-N-methylethanolamine methyltransferase (1-18:1, 2-16:1), ER membrane | S-adenosyl-L-methionine + phosphatidyl-N-methylethanolamine (1-18:1, 2-16:1) -> H+ + S-adenosyl-L-homocysteine + phosphatidyl-N,N-dimethylethanolamine (1-18:1, 2-16:1) | endoplasmic reticulum membrane | 2.1.1.17, 2.1.1.71 | PLMT_SCHPO | -
r_2507: phosphatidyl-N,N-dimethylethanolamine methyltransferase (1-18:1, 2-16:1), ER membrane | S-adenosyl-L-methionine + phosphatidyl-N,N-dimethylethanolamine (1-18:1, 2-16:1) -> H+ + S-adenosyl-L-homocysteine + phosphatidylcholine (1-18:1, 2-16:1) | endoplasmic reticulum membrane | 2.1.1.17, 2.1.1.71 | PLMT_SCHPO | -
r_3025: PC phospholipase B (1-18:1, 2-16:1), ER membrane | H2O + phosphatidylcholine (1-18:1, 2-16:1) -> H+ + palmitoleate + 1-acylglycerophosphocholine (18:1) | endoplasmic reticulum membrane | 3.1.1.5 | NTE1_SCHPO | -
r_3033: LPC phospholipase B (18:1), ER membrane | H2O + 1-acylglycerophosphocholine (18:1) -> H+ + oleate + sn-glycero-3-phosphocholine | endoplasmic reticulum membrane | 3.1.1.5 | NTE1_SCHPO | -
r_2531: cholinephosphotransferase (1-18:1, 2-16:1), ER membrane | diglyceride (1-18:1, 2-16:1) + CDP-choline -> H+ + CMP + phosphatidylcholine (1-18:1, 2-16:1) | endoplasmic reticulum membrane | 2.7.8.1, 2.7.8.2 | YF3A_SCHPO | -
r_2339: 1-acyl-sn-glycerol-3-phosphate acyltransferase (1-18:1, 2-18:1), ER membrane | oleoyl-CoA + 1-acyl-sn-glycerol 3-phosphate (18:1) -> coenzyme A + phosphatidate (1-18:1, 2-18:1) | endoplasmic reticulum membrane | 2.3.1.23, 2.3.1.51 | YLD2_SCHPO or ALE1_SCHPO | -
r_2351: PA phosphatase (1-18:1, 2-18:1), ER membrane | H2O + phosphatidate (1-18:1, 2-18:1) -> phosphate + diglyceride (1-18:1, 2-18:1) | endoplasmic reticulum membrane | 3.1.3.4 | NED1_SCHPO | -
r_2519: DAG kinase (1-18:1, 2-18:1), ER membrane | diglyceride (1-18:1, 2-18:1) + CTP -> H+ + phosphatidate (1-18:1, 2-18:1) + CDP | endoplasmic reticulum membrane | 2.7.1.174 | DGK1_SCHPO | -
r_2439: CDP-diacylglycerol synthase (1-18:1, 2-18:1), ER membrane | H+ + phosphatidate (1-18:1, 2-18:1) + CTP <-> diphosphate + CDP-diacylglycerol (1-18:1, 2-18:1) | endoplasmic reticulum membrane | 2.7.7.41 | CDSH_SCHPO | -
r_2453: PS synthase (1-18:1, 2-18:1), ER membrane | CDP-diacylglycerol (1-18:1, 2-18:1) + L-serine -> H+ + CMP + phosphatidyl-L-serine (1-18:1, 2-18:1) | endoplasmic reticulum membrane | 2.7.8.8 | PSS_SCHPO | -
r_2461: PI synthase (1-18:1, 2-18:1), ER membrane | CDP-diacylglycerol (1-18:1, 2-18:1) + myo-inositol -> H+ + CMP + 1-phosphatidyl-1D-myo-inositol (1-18:1, 2-18:1) | endoplasmic reticulum membrane | 2.7.8.11 | PIS_SCHPO | -
r_2527: ethanolaminephosphotransferase (1-18:1, 2-18:1), ER membrane | diglyceride (1-18:1, 2-18:1) + CDP-ethanolamine -> H+ + CMP + phosphatidylethanolamine (1-18:1, 2-18:1) | endoplasmic reticulum membrane | 2.7.8.1, 2.7.8.2 | YF3A_SCHPO | -
r_2495: PE methyltransferase (1-18:1, 2-18:1), ER membrane | S-adenosyl-L-methionine + phosphatidylethanolamine (1-18:1, 2-18:1) -> H+ + S-adenosyl-L-homocysteine + phosphatidyl-N-methylethanolamine (1-18:1, 2-18:1) | endoplasmic reticulum membrane | 2.1.1.17, 2.1.1.71 | CHO2_SCHPO or PLMT_SCHPO | -
r_2503: phosphatidyl-N-methylethanolamine methyltransferase (1-18:1, 2-18:1), ER membrane | S-adenosyl-L-methionine + phosphatidyl-N-methylethanolamine (1-18:1, 2-18:1) -> H+ + S-adenosyl-L-homocysteine + phosphatidyl-N,N-dimethylethanolamine (1-18:1, 2-18:1) | endoplasmic reticulum membrane | 2.1.1.17, 2.1.1.71 | PLMT_SCHPO | -
r_2511: phosphatidyl-N,N-dimethylethanolamine methyltransferase (1-18:1, 2-18:1), ER membrane | S-adenosyl-L-methionine + phosphatidyl-N,N-dimethylethanolamine (1-18:1, 2-18:1) -> H+ + S-adenosyl-L-homocysteine + phosphatidylcholine (1-18:1, 2-18:1) | endoplasmic reticulum membrane | 2.1.1.17, 2.1.1.71 | PLMT_SCHPO | -
r_3029: PC phospholipase B (1-18:1, 2-18:1), ER membrane | H2O + phosphatidylcholine (1-18:1, 2-18:1) -> H+ + oleate + 1-acylglycerophosphocholine (18:1) | endoplasmic reticulum membrane | 3.1.1.5 | NTE1_SCHPO | -
r_2535: cholinephosphotransferase (1-18:1, 2-18:1), ER membrane | diglyceride (1-18:1, 2-18:1) + CDP-choline -> H+ + CMP + phosphatidylcholine (1-18:1, 2-18:1) | endoplasmic reticulum membrane | 2.7.8.1, 2.7.8.2 | YF3A_SCHPO | -
r_2312: dihydroxyacetone phosphate acyltransferase (16:0), ER membrane | palmitoyl-CoA + dihydroxyacetone phosphate -> coenzyme A + acylglycerone phosphate (16:0) | endoplasmic reticulum membrane | 2.3.1.15, 2.3.1.42 | YOL4_SCHPO | -
r_2324: acyl dhap reductase (16:0), ER membrane | H+ + NADPH + acylglycerone phosphate (16:0) -> NADP(+) + 1-acyl-sn-glycerol 3-phosphate (16:0) | endoplasmic reticulum membrane | 1.1.1.101 | AYR1_SCHPO | -
r_2313: dihydroxyacetone phosphate acyltransferase (16:1), ER membrane | palmitoleoyl-CoA(4-) + dihydroxyacetone phosphate -> coenzyme A + acylglycerone phosphate (16:1) | endoplasmic reticulum membrane | 2.3.1.15, 2.3.1.42 | YOL4_SCHPO | -
r_2325: acyl dhap reductase (16:1), ER membrane | H+ + NADPH + acylglycerone phosphate (16:1) -> NADP(+) + 1-acyl-sn-glycerol 3-phosphate (16:1) | endoplasmic reticulum membrane | 1.1.1.101 | AYR1_SCHPO | -
r_2314: dihydroxyacetone phosphate acyltransferase (18:0), ER membrane | stearoyl-CoA + dihydroxyacetone phosphate -> coenzyme A + acylglycerone phosphate (18:0) | endoplasmic reticulum membrane | 2.3.1.15, 2.3.1.42 | YOL4_SCHPO | -
r_2326: acyl dhap reductase (18:0), ER membrane | H+ + NADPH + acylglycerone phosphate (18:0) -> NADP(+) + 1-acyl-sn-glycerol 3-phosphate (18:0) | endoplasmic reticulum membrane | 1.1.1.101 | AYR1_SCHPO | -
r_2315: dihydroxyacetone phosphate acyltransferase (18:1), ER membrane | oleoyl-CoA + dihydroxyacetone phosphate -> coenzyme A + acylglycerone phosphate (18:1) | endoplasmic reticulum membrane | 2.3.1.15, 2.3.1.42 | YOL4_SCHPO | -
r_2327: acyl dhap reductase (18:1), ER membrane | H+ + NADPH + acylglycerone phosphate (18:1) -> NADP(+) + 1-acyl-sn-glycerol 3-phosphate (18:1) | endoplasmic reticulum membrane | 1.1.1.101 | AYR1_SCHPO | -
r_2316: glycerol-3-phosphate acyltransferase (16:0), lipid particle | glycerol 3-phosphate + palmitoyl-CoA -> coenzyme A + 1-acyl-sn-glycerol 3-phosphate (16:0) | lipid particle | 2.3.1.15, 2.3.1.42 | YOL4_SCHPO | -
r_2340: 1-acyl-sn-glycerol-3-phosphate acyltransferase (1-16:0, 2-18:1), lipid particle | oleoyl-CoA + 1-acyl-sn-glycerol 3-phosphate (16:0) -> coenzyme A + phosphatidate (1-16:0, 2-18:1) | lipid particle | 2.3.1.51, 3.1.1.3 | YLD2_SCHPO or YEX5_SCHPO | -
r_2317: glycerol-3-phosphate acyltransferase (16:1), lipid particle | glycerol 3-phosphate + palmitoleoyl-CoA(4-) -> coenzyme A + 1-acyl-sn-glycerol 3-phosphate (16:1) | lipid particle | 2.3.1.15, 2.3.1.42 | YOL4_SCHPO | -
r_2341: 1-acyl-sn-glycerol-3-phosphate acyltransferase (1-16:1, 2-18:1), lipid particle | oleoyl-CoA + 1-acyl-sn-glycerol 3-phosphate (16:1) -> coenzyme A + phosphatidate (1-16:1, 2-18:1) | lipid particle | 2.3.1.51, 3.1.1.3 | YLD2_SCHPO or YEX5_SCHPO | -
r_2318: glycerol-3-phosphate acyltransferase (18:0), lipid particle | glycerol 3-phosphate + stearoyl-CoA -> coenzyme A + 1-acyl-sn-glycerol 3-phosphate (18:0) | lipid particle | 2.3.1.15, 2.3.1.42 | YOL4_SCHPO | -
r_2342: 1-acyl-sn-glycerol-3-phosphate acyltransferase (1-18:0, 2-18:1), lipid particle | oleoyl-CoA + 1-acyl-sn-glycerol 3-phosphate (18:0) -> coenzyme A + phosphatidate (1-18:0, 2-18:1) | lipid particle | 2.3.1.51, 3.1.1.3 | YLD2_SCHPO or YEX5_SCHPO | -
r_2319: glycerol-3-phosphate acyltransferase (18:1), lipid particle | glycerol 3-phosphate + oleoyl-CoA -> coenzyme A + 1-acyl-sn-glycerol 3-phosphate (18:1) | lipid particle | 2.3.1.15, 2.3.1.42 | YOL4_SCHPO | -
r_2343: 1-acyl-sn-glycerol-3-phosphate acyltransferase (1-18:1, 2-18:1), lipid particle | oleoyl-CoA + 1-acyl-sn-glycerol 3-phosphate (18:1) -> coenzyme A + phosphatidate (1-18:1, 2-18:1) | lipid particle | 2.3.1.51, 3.1.1.3 | YLD2_SCHPO or YEX5_SCHPO | -
r_2320: dihydroxyacetone phosphate acyltransferase (16:0), lipid particle | dihydroxyacetone phosphate + palmitoyl-CoA -> coenzyme A + acylglycerone phosphate (16:0) | lipid particle | 2.3.1.15, 2.3.1.42 | YOL4_SCHPO | -
r_2328: acyl dhap reductase (16:0), lipid particle | H+ + acylglycerone phosphate (16:0) + NADPH -> 1-acyl-sn-glycerol 3-phosphate (16:0) + NADP(+) | lipid particle | 1.1.1.101 | AYR1_SCHPO | -
r_2321: dihydroxyacetone phosphate acyltransferase (16:1), lipid particle | dihydroxyacetone phosphate + palmitoleoyl-CoA(4-) -> coenzyme A + acylglycerone phosphate (16:1) | lipid particle | 2.3.1.15, 2.3.1.42 | YOL4_SCHPO | -
r_2329: acyl dhap reductase (16:1), lipid particle | H+ + acylglycerone phosphate (16:1) + NADPH -> 1-acyl-sn-glycerol 3-phosphate (16:1) + NADP(+) | lipid particle | 1.1.1.101 | AYR1_SCHPO | -
r_2322: dihydroxyacetone phosphate acyltransferase (18:0), lipid particle | dihydroxyacetone phosphate + stearoyl-CoA -> coenzyme A + acylglycerone phosphate (18:0) | lipid particle | 2.3.1.15, 2.3.1.42 | YOL4_SCHPO | -
r_2330: acyl dhap reductase (18:0), lipid particle | H+ + acylglycerone phosphate (18:0) + NADPH -> 1-acyl-sn-glycerol 3-phosphate (18:0) + NADP(+) | lipid particle | 1.1.1.101 | AYR1_SCHPO | -
r_2323: dihydroxyacetone phosphate acyltransferase (18:1), lipid particle | dihydroxyacetone phosphate + oleoyl-CoA -> coenzyme A + acylglycerone phosphate (18:1) | lipid particle | 2.3.1.15, 2.3.1.42 | YOL4_SCHPO | -
r_2331: acyl dhap reductase (18:1), lipid particle | H+ + acylglycerone phosphate (18:1) + NADPH -> 1-acyl-sn-glycerol 3-phosphate (18:1) + NADP(+) | lipid particle | 1.1.1.101 | AYR1_SCHPO | -
r_2440: CDP-diacylglycerol synthase (1-16:0, 2-16:1), mitochondrial membrane | phosphatidate (1-16:0, 2-16:1) + CTP + H+ <-> diphosphate + CDP-diacylglycerol (1-16:0, 2-16:1) | mitochondrial membrane | 2.7.7.41 | CDSH_SCHPO | -
r_2536: phosphatidylglycerolphosphate synthase (1-16:0, 2-16:1), mitochondrial membrane | CDP-diacylglycerol (1-16:0, 2-16:1) + glycerol 3-phosphate -> H+ + CMP + 3-(3-sn-phosphatidyl)-sn-glycerol 1-phosphate (1-16:0, 2-16:1) | mitochondrial membrane | 2.7.8.5 | PGPS1_SCHPO | -
r_2542: PGP phosphatase (1-16:0, 2-16:1), mitochondrial membrane | 3-(3-sn-phosphatidyl)-sn-glycerol 1-phosphate (1-16:0, 2-16:1) + H2O -> phosphatidylglycerol (1-16:0, 2-16:1) + phosphate | mitochondrial membrane | 3.1.3.27 | GEP4_SCHPO | -
r_3098: PG phospholipase C (1-16:0, 2-16:1), mitochondrial membrane | H2O + phosphatidylglycerol (1-16:0, 2-16:1) -> H+ + glycerol 3-phosphate + diglyceride (1-16:0, 2-16:1) | mitochondrial membrane | 3.1.4.- | PGC1_SCHPO | -
r_2537: phosphatidylglycerolphosphate synthase (1-16:1, 2-16:1), mitochondrial membrane | CDP-diacylglycerol (1-16:1, 2-16:1) + glycerol 3-phosphate -> H+ + CMP + 3-(3-sn-phosphatidyl)-sn-glycerol 1-phosphate (1-16:1, 2-16:1) | mitochondrial membrane | 2.7.8.5 | PGPS1_SCHPO | -
r_2543: PGP phosphatase (1-16:1, 2-16:1), mitochondrial membrane | 3-(3-sn-phosphatidyl)-sn-glycerol 1-phosphate (1-16:1, 2-16:1) + H2O -> phosphate + phosphatidylglycerol (1-16:1, 2-16:1) | mitochondrial membrane | 3.1.3.27 | GEP4_SCHPO | -
r_3099: PG phospholipase C (1-16:1, 2-16:1), mitochondrial membrane | H2O + phosphatidylglycerol (1-16:1, 2-16:1) -> H+ + glycerol 3-phosphate + diglyceride (1-16:1, 2-16:1) | mitochondrial membrane | 3.1.4.- | PGC1_SCHPO | -
r_2538: phosphatidylglycerolphosphate synthase (1-18:0, 2-16:1), mitochondrial membrane | CDP-diacylglycerol (1-18:0, 2-16:1) + glycerol 3-phosphate -> H+ + CMP + 3-(3-sn-phosphatidyl)-sn-glycerol 1-phosphate (1-18:0, 2-16:1) | mitochondrial membrane | 2.7.8.5 | PGPS1_SCHPO | -
r_2544: PGP phosphatase (1-18:0, 2-16:1), mitochondrial membrane | 3-(3-sn-phosphatidyl)-sn-glycerol 1-phosphate (1-18:0, 2-16:1) + H2O -> phosphate + phosphatidylglycerol (1-18:0, 2-16:1) | mitochondrial membrane | 3.1.3.27 | GEP4_SCHPO | -
r_3100: PG phospholipase C (1-18:0, 2-16:1), mitochondrial membrane | H2O + phosphatidylglycerol (1-18:0, 2-16:1) -> H+ + glycerol 3-phosphate + diglyceride (1-18:0, 2-16:1) | mitochondrial membrane | 3.1.4.- | PGC1_SCHPO | -
r_2539: phosphatidylglycerolphosphate synthase (1-18:1, 2-16:1), mitochondrial membrane | CDP-diacylglycerol (1-18:1, 2-16:1) + glycerol 3-phosphate -> H+ + CMP + 3-(3-sn-phosphatidyl)-sn-glycerol 1-phosphate (1-18:1, 2-16:1) | mitochondrial membrane | 2.7.8.5 | PGPS1_SCHPO | -
r_2545: PGP phosphatase (1-18:1, 2-16:1), mitochondrial membrane | 3-(3-sn-phosphatidyl)-sn-glycerol 1-phosphate (1-18:1, 2-16:1) + H2O -> phosphate + phosphatidylglycerol (1-18:1, 2-16:1) | mitochondrial membrane | 3.1.3.27 | GEP4_SCHPO | -
r_3101: PG phospholipase C (1-18:1, 2-16:1), mitochondrial membrane | H2O + phosphatidylglycerol (1-18:1, 2-16:1) -> H+ + glycerol 3-phosphate + diglyceride (1-18:1, 2-16:1) | mitochondrial membrane | 3.1.4.- | PGC1_SCHPO | -
r_2540: phosphatidylglycerolphosphate synthase (1-16:0, 2-18:1), mitochondrial membrane | CDP-diacylglycerol (1-16:0, 2-18:1) + glycerol 3-phosphate -> H+ + CMP + 3-(3-sn-phosphatidyl)-sn-glycerol 1-phosphate (1-16:0, 2-18:1) | mitochondrial membrane | 2.7.8.5 | PGPS1_SCHPO | -
r_2546: PGP phosphatase (1-16:0, 2-18:1), mitochondrial membrane | 3-(3-sn-phosphatidyl)-sn-glycerol 1-phosphate (1-16:0, 2-18:1) + H2O -> phosphate + phosphatidylglycerol (1-16:0, 2-18:1) | mitochondrial membrane | 3.1.3.27 | GEP4_SCHPO | -
r_3102: PG phospholipase C (1-16:0, 2-18:1), mitochondrial membrane | H2O + phosphatidylglycerol (1-16:0, 2-18:1) -> H+ + glycerol 3-phosphate + diglyceride (1-16:0, 2-18:1) | mitochondrial membrane | 3.1.4.- | PGC1_SCHPO | -
r_2541: phosphatidylglycerolphosphate synthase (1-16:1, 2-18:1), mitochondrial membrane | CDP-diacylglycerol (1-16:1, 2-18:1) + glycerol 3-phosphate -> H+ + CMP + 3-(3-sn-phosphatidyl)-sn-glycerol 1-phosphate (1-16:1, 2-18:1) | mitochondrial membrane | 2.7.8.5 | PGPS1_SCHPO | -
r_2547: PGP phosphatase (1-16:1, 2-18:1), mitochondrial membrane | 3-(3-sn-phosphatidyl)-sn-glycerol 1-phosphate (1-16:1, 2-18:1) + H2O -> phosphate + phosphatidylglycerol (1-16:1, 2-18:1) | mitochondrial membrane | 3.1.3.27 | GEP4_SCHPO | -
r_3103: PG phospholipase C (1-16:1, 2-18:1), mitochondrial membrane | H2O + phosphatidylglycerol (1-16:1, 2-18:1) -> H+ + glycerol 3-phosphate + diglyceride (1-16:1, 2-18:1) | mitochondrial membrane | 3.1.4.- | PGC1_SCHPO | -
r_2441: CDP-diacylglycerol synthase (1-16:1, 2-16:1), mitochondrial membrane | CTP + H+ + phosphatidate (1-16:1, 2-16:1) <-> diphosphate + CDP-diacylglycerol (1-16:1, 2-16:1) | mitochondrial membrane | 2.7.7.41 | CDSH_SCHPO | -